A KEGG organism pathway
Organism: Mycobacteroides abscessus subsp. massiliense CCUG 48898 = JCM 15300 (Prokaryotes > Bacteria > Actinomycetota > Mycobacteroides)
Derived from the reference map by orthology, which does not show that the pathway is active here.

[Reaction sequence 1]
(1) D-Glyceraldehyde 3-phosphate + Pyruvate <=> 1-Deoxy-D-xylulose 5-phosphate. Pyruvate + D-Glyceraldehyde 3-phosphate <=> 1-Deoxy-D-xylulose 5-phosphate + CO2 (R05636, EC 2.2.1.7). Catalysed by 1-deoxy-D-xylulose-5-phosphate synthase: MMASJCM_2990.
(2) 1-Deoxy-D-xylulose 5-phosphate => 2-C-Methyl-D-erythritol 4-phosphate. 2-C-Methyl-D-erythritol 4-phosphate + NADP+ <=> 1-Deoxy-D-xylulose 5-phosphate + NADPH + H+ (R05688, EC 1.1.1.267). Catalysed by 1-deoxy-D-xylulose-5-phosphate reductoisomerase: MMASJCM_3175.
(3) 2-C-Methyl-D-erythritol 4-phosphate => 4-(Cytidine 5'-diphospho)-2-C-methyl-D-erythritol. 2-C-Methyl-D-erythritol 4-phosphate + CTP <=> 4-(Cytidine 5'-diphospho)-2-C-methyl-D-erythritol + Diphosphate (R05633, EC 2.7.7.60). Catalysed by 2-C-methyl-D-erythritol 4-phosphate cytidylyltransferase: MMASJCM_0558.
(4) 4-(Cytidine 5'-diphospho)-2-C-methyl-D-erythritol => 2-Phospho-4-(cytidine 5'-diphospho)-2-C-methyl-D-erythritol. 4-(Cytidine 5'-diphospho)-2-C-methyl-D-erythritol + ATP <=> 2-Phospho-4-(cytidine 5'-diphospho)-2-C-methyl-D-erythritol + ADP (R05634, EC 2.7.1.148). Catalysed by 4-diphosphocytidyl-2-C-methyl-D-erythritol kinase: MMASJCM_1148.
(5) 2-Phospho-4-(cytidine 5'-diphospho)-2-C-methyl-D-erythritol => 2-C-Methyl-D-erythritol 2,4-cyclodiphosphate. 2-Phospho-4-(cytidine 5'-diphospho)-2-C-methyl-D-erythritol <=> 2-C-Methyl-D-erythritol 2,4-cyclodiphosphate + CMP (R05637, EC 4.6.1.12). Catalysed by 2-C-methyl-D-erythritol 2,4-cyclodiphosphate synthase: MMASJCM_0559.
(6) 2-C-Methyl-D-erythritol 2,4-cyclodiphosphate => 1-Hydroxy-2-methyl-2-butenyl 4-diphosphate. 2-C-Methyl-D-erythritol 2,4-cyclodiphosphate + 2 Reduced ferredoxin <=> 1-Hydroxy-2-methyl-2-butenyl 4-diphosphate + H2O + 2 Oxidized ferredoxin (R08689, EC 1.17.7.1). Catalysed by (E)-4-hydroxy-3-methylbut-2-enyl-diphosphate synthase: MMASJCM_3173. Alternatively: 1-Hydroxy-2-methyl-2-butenyl 4-diphosphate + H2O + Oxidized flavodoxin <=> 2-C-Methyl-D-erythritol 2,4-cyclodiphosphate + Reduced flavodoxin (R10859, EC 1.17.7.3). Catalysed by (E)-4-hydroxy-3-methylbut-2-enyl-diphosphate synthase: MMASJCM_3173.
(7) 1-Hydroxy-2-methyl-2-butenyl 4-diphosphate => Isopentenyl diphosphate. 1-Hydroxy-2-methyl-2-butenyl 4-diphosphate + 2 Reduced ferredoxin + 2 H+ <=> Isopentenyl diphosphate + 2 Oxidized ferredoxin + H2O (R05884, EC 1.17.7.4). Catalysed by 4-hydroxy-3-methylbut-2-en-1-yl diphosphate reductase: MMASJCM_1282.
(8) Isopentenyl diphosphate <=> Dimethylallyl diphosphate (R01123, EC 5.3.3.2). Catalysed by isopentenyl-diphosphate Delta-isomerase: MMASJCM_3247.

[Reaction sequence 2]
(1) Dimethylallyl diphosphate + Isopentenyl diphosphate => Geranyl diphosphate. Dimethylallyl diphosphate + Isopentenyl diphosphate <=> Diphosphate + Geranyl diphosphate (R01658, EC 2.5.1.1). Catalysed by geranylgeranyl diphosphate synthase, type I: MMASJCM_2006.
(2) Geranyl diphosphate + Isopentenyl diphosphate => trans,trans-Farnesyl diphosphate. Geranyl diphosphate + Isopentenyl diphosphate <=> Diphosphate + trans,trans-Farnesyl diphosphate (R02003, EC 2.5.1.10). Catalysed by geranylgeranyl diphosphate synthase, type I: MMASJCM_2006.
(3) trans,trans-Farnesyl diphosphate + Isopentenyl diphosphate => Geranylgeranyl diphosphate. trans,trans-Farnesyl diphosphate + Isopentenyl diphosphate <=> Diphosphate + Geranylgeranyl diphosphate (R02061, EC 2.5.1.29). Catalysed by geranylgeranyl diphosphate synthase, type I: MMASJCM_2006.

[Further reactions]
  Acetyl-CoA <=> Acetoacetyl-CoA. 2 Acetyl-CoA <=> CoA + Acetoacetyl-CoA (R00238, EC 2.3.1.9). Catalysed by acetyl-CoA C-acetyltransferase: MMASJCM_0437, MMASJCM_0782, MMASJCM_0796, MMASJCM_1014, MMASJCM_1016, MMASJCM_1218, MMASJCM_1482, MMASJCM_3842, MMASJCM_4254, MMASJCM_4504.
  Acetoacetyl-CoA + Acetyl-CoA => (S)-3-Hydroxy-3-methylglutaryl-CoA. (S)-3-Hydroxy-3-methylglutaryl-CoA + CoA <=> Acetyl-CoA + H2O + Acetoacetyl-CoA (R01978, EC 2.3.3.10). Catalysed by hydroxymethylglutaryl-CoA synthase: MMASJCM_1015.
  Geranyl diphosphate + Isopentenyl diphosphate => 2-cis,6-trans-Farnesyl diphosphate. Geranyl diphosphate + Isopentenyl diphosphate <=> 2-cis,6-trans-Farnesyl diphosphate + Diphosphate (R08528, EC 2.5.1.68). Catalysed by short-chain Z-isoprenyl diphosphate synthase: MMASJCM_1236.
  2-cis,6-trans-Farnesyl diphosphate => trans,octacis-Decaprenyl diphosphate. 2-cis,6-trans-Farnesyl diphosphate + 7 Isopentenyl diphosphate <=> trans,octacis-Decaprenyl diphosphate + 7 Diphosphate (R09244, EC 2.5.1.86). Catalysed by trans,polycis-decaprenyl diphosphate synthase: MMASJCM_1699.
  1-Hydroxy-2-methyl-2-butenyl 4-diphosphate => Dimethylallyl diphosphate. Dimethylallyl diphosphate + 2 Oxidized ferredoxin + H2O <=> 1-Hydroxy-2-methyl-2-butenyl 4-diphosphate + 2 Reduced ferredoxin + 2 H+ (R08210, EC 1.17.7.4). Catalysed by 4-hydroxy-3-methylbut-2-en-1-yl diphosphate reductase: MMASJCM_1282.

This pathway is Terpenoid backbone biosynthesis - Mycobacteroides abscessus subsp. massiliense CCUG 48898 = JCM 15300.
KEGG pathway mabl00900
Class: Metabolism > Metabolism of terpenoids and polyketides

[Modules complete in this genome]
  C10-C20 isoprenoid biosynthesis, bacteria (M00364)
  C10-C20 isoprenoid biosynthesis, archaea (M00365)
  C5 isoprenoid biosynthesis, non-mevalonate pathway (M00096)
